Organism: Mycolicibacterium phlei DSM 43239 = CCUG 21000. Proteins placed by automatic annotation (unreviewed entries).

Sub-pathway: L-glutamate 5-semialdehyde from L-glutamate
Step 1 of 2: glutamate 5-kinase (EC 2.7.2.11). Genes: proB (MPHL21000_25910, A0A5N5UN87)
  L-glutamate + ATP = L-glutamyl 5-phosphate + ADP [RHEA:14877]
Step 2 of 2: glutamate-5-semialdehyde dehydrogenase (EC 1.2.1.41). Genes: proA (MPHL21000_25985, A0A5N5UN86)
  L-glutamate 5-semialdehyde + phosphate + NADP(+) = L-glutamyl 5-phosphate + NADPH + H(+) [RHEA:19541]

Sub-pathway: L-proline from L-glutamate 5-semialdehyde
Step 1 of 1: pyrroline-5-carboxylate reductase (EC 1.5.1.2). Genes: proC (MPHL21000_02145, A0A5N5VH87)
  L-proline + NADP(+) = (S)-1-pyrroline-5-carboxylate + NADPH + 2 H(+) [RHEA:14109]
  L-proline + NAD(+) = (S)-1-pyrroline-5-carboxylate + NADH + 2 H(+) [RHEA:14105]

Not placed at a step:
Other members. Genes: MPHL21000_23645 (A0A5N5UQ90)

Pathway: L-proline biosynthesis (amino-acid biosynthesis) in Mycolicibacterium phlei DSM 43239 = CCUG 21000.
